# Csa05g086300 targets

Organism: Camelina sativa
Source: PlantRegMap
Method: promoter motif matches that lie in conserved elements or pass the FunTFBS conservation filter

Targets with a functional binding site (FunTFBS) (264):
Csa13g020980, Csa02g058040, Csa19g019040, Csa12g008630, Csa13g018400, Csa11g002150, Csa05g090130, Csa20g016500, Csa08g005030, Csa07g038820, Csa03g039100, Csa08g015340, Csa07g003550, Csa07g011060, Csa11g098820, Csa11g051930, Csa01g005290, Csa06g048960, Csa18g026440, Csa11g028090, Csa11g041430, Csa12g022060, Csa07g032870, Csa20g081290, Csa20g074730,
Csa05g012260, Csa07g048460, Csa05g095450, Csa10g003340, Csa09g042760, Csa02g074650, Csa07g039180, Csa15g030980, Csa16g008390, Csa10g009250, Csa04g030460, Csa00487s050, Csa14g010930, Csa06g019980, Csa00566s190, Csa02g076460, Csa05g024580, Csa10g004330, Csa10g014290, Csa15g006850, Csa10g044830, Csa01g008920, Csa09g084400, Csa07g044410, Csa05g012210,
Csa07g050530, Csa16g043860, Csa03g058070, Csa01g009510, Csa10g009070, Csa07g013030, Csa04g024760, Csa14g032100, Csa02g069820, Csa05g093120, Csa11g013500, Csa19g013400, Csa14g038740, Csa01g032470, Csa08g060820, Csa08g011080, Csa04g038840, Csa16g017440, Csa08g043700, Csa17g028900, Csa07g003870, Csa03g056370, Csa20g021010, Csa04g013720, Csa17g022350,
Csa02g001320, Csa16g016110, Csa16g032100, Csa07g039500, Csa16g044260, Csa14g060510, Csa01g008910, Csa05g013310, Csa18g025620, Csa08g038990, Csa07g001510, Csa06g037420, Csa08g005560, Csa11g089970, Csa15g007640, Csa06g009380, Csa03g056530, Csa11g059160, Csa08g011070, Csa20g029190, Csa08g013820, Csa02g058210, Csa14g067490, Csa19g035540, Csa11g015040,
Csa15g017160, Csa19g007740, Csa11g033110, Csa15g019540, Csa05g095420, Csa10g004670, Csa06g039500, Csa05g020400, Csa15g023220, Csa12g001200, Csa15g003100, Csa17g007320, Csa05g078380, Csa14g062010, Csa08g014420, Csa09g099060, Csa18g028830, Csa14g027240, Csa11g015030, Csa18g028820, Csa12g036910, Csa16g028030, Csa20g032480, Csa06g020430, Csa11g034990,
Csa17g040610, Csa15g064550, Csa10g049110, Csa01g037920, Csa16g041070, Csa15g010090, Csa08g018700, Csa09g002670, Csa03g024740, Csa13g048600, Csa08g052230, Csa05g009740, Csa07g052820, Csa06g029580, Csa11g093610, Csa15g064390, Csa12g002030, Csa12g001190, Csa16g037900, Csa03g006720, Csa08g009390, Csa08g001170, Csa18g031230, Csa03g010810, Csa16g052480,
Csa05g063520, Csa05g038500, Csa17g007810, Csa13g002940, Csa01g003430, Csa20g036360, Csa09g069850, Csa17g009540, Csa04g054330, Csa01g005820, Csa15g006530, Csa10g004740, Csa08g007170, Csa07g034080, Csa14g022120, Csa12g001410, Csa20g001630, Csa02g035000, Csa10g042520, Csa07g033920, Csa10g001330, Csa15g027500, Csa16g001200, Csa03g018040, Csa04g019680,
Csa09g092210, Csa06g044260, Csa00590s040, Csa00641s060, Csa10g007780, Csa05g021600, Csa17g012410, Csa17g025690, Csa16g008950, Csa11g024930, Csa05g013320, Csa20g039290, Csa18g031130, Csa16g028530, Csa04g054930, Csa12g037090, Csa09g037050, Csa05g002270, Csa17g022290, Csa08g055740, Csa17g036060, Csa06g007210, Csa14g043180, Csa17g012420, Csa14g024200,
Csa15g082560, Csa08g018710, Csa06g048090, Csa10g044600, Csa10g026570, Csa06g004680, Csa03g025950, Csa06g044390, Csa19g012380, Csa05g092530, Csa16g002580, Csa07g052810, Csa17g095500, Csa10g017640, Csa18g002200, Csa19g010710, Csa16g030540, Csa10g004490, Csa13g014760, Csa18g035260, Csa18g005780, Csa14g008190, Csa12g007790, Csa18g040210, Csa10g017250,
Csa09g035960, Csa07g033580, Csa03g011620, Csa14g022180, Csa07g004730, Csa04g049530, Csa07g047860, Csa10g020880, Csa17g001930, Csa08g022370, Csa02g074260, Csa17g003940, Csa01g034620, Csa07g051230, Csa03g030810, Csa10g031680, Csa01g013510, Csa10g029760, Csa07g004310, Csa05g017030, Csa19g025290, Csa17g040630, Csa05g003060, Csa06g044980, Csa14g001610,
Csa02g071490, Csa18g032990, Csa11g009980, Csa07g016950, Csa06g050300, Csa14g051360, Csa09g070470, Csa19g018960, Csa19g010220, Csa12g011840, Csa08g014700, Csa20g002240, Csa14g015270, Csa15g058500
